Molybdopterin biosynthesis in Tritonibacter aquimaris

Class: Cofactor biosynthesis. Proteins placed by automatic annotation (unreviewed entries).

Member: molybdopterin synthase (EC 2.8.1.12). Genes: GG681_07075 (A0A844AKR8)
  2 [molybdopterin-synthase sulfur-carrier protein]-C-terminal-Gly-aminoethanethioate + cyclic pyranopterin phosphate + H2O = molybdopterin + 2 [molybdopterin-synthase sulfur-carrier protein]-C-terminal Gly-Gly + 2 H(+) [RHEA:26333]
Member: molybdopterin molybdotransferase (EC 2.10.1.1). Genes: GG681_06915 (A0A844ASU9), GG681_02805 (A0A844AWI8)
  adenylyl-molybdopterin + molybdate = Mo-molybdopterin + AMP + H(+) [RHEA:35047]
Member: GTP 3',8-cyclase (EC 4.1.99.22). Genes: moaA (GG681_00335, A0A844AP31)
  GTP + AH2 + S-adenosyl-L-methionine = (8S)-3',8-cyclo-7,8-dihydroguanosine 5'-triphosphate + 5'-deoxyadenosine + L-methionine + A + H(+) [RHEA:49576]
Member: cyclic pyranopterin monophosphate synthase (EC 4.6.1.17). Genes: moaC (GG681_02800, A0A844AK43)
  (8S)-3',8-cyclo-7,8-dihydroguanosine 5'-triphosphate = cyclic pyranopterin phosphate + diphosphate [RHEA:49580]
Other members. Genes: moaB (GG681_07000, A0A844AL40)
